MapMan bin: Protein modification > glycosylation > N-linked glycosylation > dolichol-phosphate-linked oligosaccharide precursor assembly > alpha-1,3-mannosyltransferase (ALG3)
Species: Oropetium thomaeum
Database: MapMan bin assignment (PLAZA 5.0)
Identifier: 18.1.1.4.7
Parent bin: Protein modification > glycosylation > N-linked glycosylation > dolichol-phosphate-linked oligosaccharide precursor assembly

Genes assigned to this bin (1):
- Ot_Chr3_g07243
